Clusters of the STRING functional association network
Organism: Ralstonia insidiosa
Each line gives the genes, then the name.

ACS15_0274, ACS15_0279, ACS15_0280, ACS15_0281, ACS15_0282, ACS15_2566, ACS15_2610, ACS15_2943, ACS15_2944, ACS15_2945, ACS15_2946, ACS15_2947, ACS15_2948, ACS15_2949, ACS15_3534, cueR, ACS15_3652, ACS15_3653, ACS15_3922, ACS15_4232, ACS15_4233, ACS15_4326, ACS15_4528, ACS15_4529, ACS15_4530, ACS15_4531, ACS15_4532, ACS15_4533, ACS15_4905, ACS15_5160, cadR, ACS15_5162, ACS15_5163, ACS15_5164, ACS15_5235, ACS15_5258, ACS15_5274, ACS15_5311, ACS15_5367 -> Mixed, incl. Helix_turn_helix, mercury resistance, and Heavy metal-associated domain superfamily
ACS15_0274, ACS15_2566, ACS15_2610, ACS15_2946, ACS15_2947, ACS15_2948, ACS15_2949, ACS15_3534, cueR, ACS15_3652, ACS15_3653, ACS15_4232, ACS15_4233, ACS15_5160, cadR, ACS15_5162, ACS15_5163, ACS15_5235, ACS15_5258, ACS15_5367 -> Mixed, incl. Helix_turn_helix, mercury resistance, and Heavy metal-associated domain superfamily
ACS15_0274, ACS15_2566, ACS15_2610, ACS15_3534, cueR, ACS15_3652, ACS15_3653, ACS15_4232, ACS15_4233, ACS15_5163, ACS15_5235, ACS15_5258 -> Helix_turn_helix, mercury resistance, and Heavy metal-associated domain superfamily
ACS15_0274, ACS15_2566, ACS15_3534, ACS15_5235, ACS15_5258 -> Helix_turn_helix, mercury resistance
ACS15_2610, cueR, ACS15_3652, ACS15_3653, ACS15_5163 -> Heavy metal-associated domain superfamily, and Transcription regulator MerR, DNA binding
ACS15_0279, ACS15_0280, ACS15_0281, ACS15_0282, ACS15_2943, ACS15_2944, ACS15_2945, ACS15_4528, ACS15_4529, ACS15_4530, ACS15_4531, ACS15_4532, ACS15_4533, ACS15_5274 -> Mixed, incl. Response to biotic stimulus, and Helix-turn-helix domain
ACS15_0279, ACS15_0280, ACS15_0281, ACS15_0282, ACS15_2943, ACS15_2944, ACS15_2945 -> Mixed, incl. Helix-turn-helix domain, and DNA integration
ACS15_4528, ACS15_4529, ACS15_4530, ACS15_4531, ACS15_4532, ACS15_4533 -> Mixed, incl. Regulation of chemotaxis, and DNA restriction-modification system
ACS15_0099, ACS15_0100, ACS15_0101, ACS15_0102, ACS15_0103, ACS15_0104, ACS15_0105, ACS15_0106, ACS15_0107, ACS15_0108, ACS15_0109, ACS15_0246, ACS15_0247, ACS15_0251, ACS15_0252, ACS15_0284, ACS15_0285, ACS15_0286, ACS15_0287, ACS15_0288, ACS15_0289, ACS15_0290, ACS15_0291, ACS15_0292, ACS15_0437, ACS15_0438, ACS15_0439, ACS15_0440, ACS15_0441, ACS15_1454, ACS15_1455, ACS15_1456, ACS15_4510, ACS15_4511 -> Mostly uncharacterized, incl. Amyloid fibril formation, and Peptidase C39 family
ACS15_0099, ACS15_0100, ACS15_0101, ACS15_0102, ACS15_0103, ACS15_0104, ACS15_0105, ACS15_0106, ACS15_0107, ACS15_0108, ACS15_0109, ACS15_0246, ACS15_0247, ACS15_0251, ACS15_0252, ACS15_0437, ACS15_0438, ACS15_0439, ACS15_0440, ACS15_0441 -> Mixed, incl. Amyloid fibril formation, and Peptidase C39 family
ACS15_0099, ACS15_0100, ACS15_0101, ACS15_0102, ACS15_0103, ACS15_0104, ACS15_0105, ACS15_0437, ACS15_0438, ACS15_0439, ACS15_0440, ACS15_0441 -> Mixed, incl. Amyloid fibril formation, and Peptidase C39 family
ACS15_0101, ACS15_0102, ACS15_0103, ACS15_0104, ACS15_0105 -> Amyloid fibril formation, and Peptidase C39 family
ACS15_0437, ACS15_0438, ACS15_0439, ACS15_0440, ACS15_0441 -> Mixed, incl. Peptidase C39 family, and Amyloid fibril formation
ACS15_0284, ACS15_0285, ACS15_0286, ACS15_0287, ACS15_0288, ACS15_0289, ACS15_0290, ACS15_0291, ACS15_0292, ACS15_1454, ACS15_1455, ACS15_1456, ACS15_4510, ACS15_4511 -> Mixed, incl. Transposase activity, and DNA strand exchange activity
ACS15_0284, ACS15_0285, ACS15_0287, ACS15_0288, ACS15_0289 -> Mixed, incl. Trp repressor/replication initiator
ACS15_1454, ACS15_1455, ACS15_1456, ACS15_4510, ACS15_4511 -> Mixed, incl. DDE transposase sub-family, and Transposase activity
ACS15_1229, ACS15_1230, mltB, ACS15_2622, ACS15_3133, rlpA, ACS15_4747 -> Mixed, incl. Peptidase family M23, and RlpA-like domain superfamily
ACS15_1683, ACS15_1684, ACS15_1685, ACS15_3173, ACS15_3610, ACS15_3612, ACS15_3613, ACS15_3614, ACS15_4819, ACS15_4820, ACS15_4821, ACS15_5286, ACS15_5287, ACS15_5288, ACS15_5289 -> Mixed, incl. Regulation of DNA-binding transcription factor activity, and CoA-binding
ACS15_1683, ACS15_1684, ACS15_1685, ACS15_3173, ACS15_4819, ACS15_4820, ACS15_4821 -> Mixed, incl. UDP-N-acetylglucosamine metabolic process, and Acyl-CoA thioester hydrolase YbgC/YbaW family
ACS15_0460, ACS15_0461, ACS15_0462, ACS15_0617, ACS15_0620, ACS15_0621, ACS15_0622, ACS15_0623, ACS15_0937, ACS15_0938, ACS15_1062, ACS15_1232, bpt, aat, ACS15_1553, ACS15_2590, ACS15_2835 -> Mixed, incl. Leucyltransferase activity, and NUDIX hydrolase
ACS15_1232, bpt, aat, ACS15_1553, ACS15_2590 -> Leucyltransferase activity, and NUDIX hydrolase
ACS15_0617, ACS15_0620, ACS15_0621, ACS15_0622, ACS15_0623 -> Mixed, incl. Tetratricopeptide repeat, and Ethanol oxidation
ACS15_1381, ACS15_1382, ACS15_1383, ACS15_1594, ACS15_1595, ACS15_2027, ACS15_2028, zneB, ACS15_2427, ACS15_2428, ACS15_2952, ACS15_2953, ACS15_2954, ACS15_2963, ACS15_2964, ACS15_2965, ACS15_2966, ACS15_2967, ACS15_2968, ACS15_2969, oprM, acrB, ACS15_3891, acrA, ACS15_3896, ACS15_3897, ACS15_4101, ACS15_4102, ACS15_4103, ACS15_4104, ACS15_4161, ACS15_4162, ACS15_4163, ACS15_4229, ACS15_4230, ACS15_4231, ACS15_4266, ACS15_4267, ACS15_4268, ACS15_4432, ACS15_4433, ACS15_4434, ACS15_4435, ACS15_4576, ACS15_4671, ACS15_4672, ACS15_4673, ACS15_4938, ACS15_4939, ACS15_4940, ACS15_4942, czcA, czcB, czcC, ACS15_5344, ACS15_5345, ACS15_5346, ACS15_5347 -> Mixed, incl. Acriflavin resistance protein, and RND efflux pump, membrane fusion protein
ACS15_1381, ACS15_1382, ACS15_1383, ACS15_1594, ACS15_1595, ACS15_2027, ACS15_2028, zneB, ACS15_2427, ACS15_2428, ACS15_2952, ACS15_2953, ACS15_2954, oprM, acrB, ACS15_3891, acrA, ACS15_3896, ACS15_3897, ACS15_4101, ACS15_4102, ACS15_4103, ACS15_4104, ACS15_4161, ACS15_4162, ACS15_4163, ACS15_4229, ACS15_4230, ACS15_4231, ACS15_4266, ACS15_4267, ACS15_4268, ACS15_4432, ACS15_4433, ACS15_4434, ACS15_4435, ACS15_4576, ACS15_4671, ACS15_4672, ACS15_4673, ACS15_4938, ACS15_4939, ACS15_4940, ACS15_4942, czcA, czcB, czcC, ACS15_5344, ACS15_5345, ACS15_5346, ACS15_5347 -> Mixed, incl. Acriflavin resistance protein, and RND efflux pump, membrane fusion protein
ACS15_1381, ACS15_1382, ACS15_1383, ACS15_1594, ACS15_1595, ACS15_2027, ACS15_2028, zneB, ACS15_2427, ACS15_2428, ACS15_2952, ACS15_2953, ACS15_2954, oprM, acrB, ACS15_3891, acrA, ACS15_3896, ACS15_3897, ACS15_4101, ACS15_4102, ACS15_4103, ACS15_4104, ACS15_4161, ACS15_4162, ACS15_4163, ACS15_4229, ACS15_4230, ACS15_4231, ACS15_4266, ACS15_4267, ACS15_4268, ACS15_4576, ACS15_4671, ACS15_4672, ACS15_4673, ACS15_4938, ACS15_4939, ACS15_4940, ACS15_4942, czcA, czcB, czcC -> Acriflavin resistance protein, and RND efflux pump, membrane fusion protein
ACS15_1381, ACS15_1382, ACS15_1383, ACS15_1594, ACS15_1595, ACS15_2427, ACS15_2428, ACS15_2952, ACS15_2953, ACS15_2954, oprM, acrB, ACS15_3891, acrA, ACS15_3896, ACS15_3897, ACS15_4101, ACS15_4102, ACS15_4103, ACS15_4104, ACS15_4161, ACS15_4162, ACS15_4163, ACS15_4576, ACS15_4671, ACS15_4672, ACS15_4673 -> Mixed, incl. Acriflavin resistance protein, and RND efflux pump, membrane fusion protein
ACS15_2427, ACS15_2428, ACS15_2952, ACS15_2953, ACS15_2954, oprM, acrB, ACS15_3891, acrA, ACS15_3896, ACS15_3897, ACS15_4101, ACS15_4102, ACS15_4103, ACS15_4104, ACS15_4161, ACS15_4162, ACS15_4163, ACS15_4576 -> beta-Lactam resistance, and MMPL family
ACS15_2427, ACS15_2428, oprM, acrB, ACS15_3891, acrA, ACS15_3896, ACS15_3897, ACS15_4161, ACS15_4162, ACS15_4163, ACS15_4576 -> beta-Lactam resistance, and Sterol-sensing domain
oprM, acrB, ACS15_3891, acrA, ACS15_3896, ACS15_3897 -> beta-Lactam resistance
ACS15_2952, ACS15_2953, ACS15_2954, ACS15_4101, ACS15_4102, ACS15_4103, ACS15_4104 -> Mixed, incl. MMPL family, and Membrane fusion protein, biotin-lipoyl like domain
ACS15_1594, ACS15_1595, ACS15_4671, ACS15_4672, ACS15_4673 -> Acriflavin resistance protein, and RND efflux pump, membrane fusion protein
ACS15_2027, ACS15_2028, zneB, ACS15_4229, ACS15_4230, ACS15_4231, ACS15_4938, ACS15_4939, ACS15_4940, ACS15_4942, czcA, czcB, czcC -> Cation efflux system CzcA/CusA/SilA/NccA/HelA/CnrA, and RND efflux pump, membrane fusion protein
ACS15_4938, ACS15_4939, ACS15_4940, ACS15_4942, czcA, czcB, czcC -> AcrB/AcrD/AcrF family, and RND efflux pump, membrane fusion protein
greB, greA, ACS15_1285, dksA, ACS15_3852 -> Transcription elongation factor GreA/GreB, and Zinc finger, DksA/TraR C4-type
ACS15_2963, ACS15_2964, ACS15_2965, ACS15_2966, ACS15_2967, ACS15_2968, ACS15_2969 -> Mixed, incl. Cation efflux family, and Hemerythrin HHE cation binding domain
ACS15_4064, ACS15_4065, ACS15_5630, ACS15_5631, ACS15_5632, ACS15_5633 -> Mixed, incl. Cupredoxin, and Transglycosylase-associated protein
ACS15_0078, ACS15_0079, ACS15_0080, ACS15_0081, ACS15_0082, ackA, ACS15_4571, ACS15_4572, ACS15_4573, ACS15_4574, ACS15_4575, ACS15_4578, ACS15_4580, ACS15_4582 -> Mixed, incl. ABC-2 transporter, and Membrane fusion protein, biotin-lipoyl like domain
ackA, ACS15_4571, ACS15_4572, ACS15_4573, ACS15_4574, ACS15_4575 -> Mixed, incl. ABC-2 transporter, and MaoC like domain
ACS15_0078, ACS15_0079, ACS15_0080, ACS15_0081, ACS15_0082 -> Mixed, incl. ABC-2 transporter, and Membrane fusion protein, biotin-lipoyl like domain
ACS15_0276, ACS15_1010, ACS15_1763, ACS15_1993, ACS15_2076, ACS15_2077, ACS15_2078, emrB, ACS15_2601, ACS15_2784, ACS15_3530, ACS15_3721, ACS15_3965, ACS15_4010, azoR-2, ACS15_4039, ACS15_4357, ACS15_4358, ACS15_4796, ACS15_4797, ACS15_4861, ACS15_4862, ACS15_4864, ACS15_4865, ACS15_4866, ACS15_4867, ACS15_4868, ACS15_4869, ACS15_5270, ACS15_5493 -> Mixed, incl. Drug resistance transporter EmrB-like, and Xenobiotic transmembrane transporter activity
